Vesicle trafficking > ER export trafficking > Coat protein II (COPII) coatomer machinery > coat protein recruiting > guanyl-nucleotide exchange factor (Sec12)
Solanum tuberosum, MapMan bin assignment (PLAZA 5.0)

Identifier: 22.1.1.2.2
Parent bin: Vesicle trafficking > ER export trafficking > Coat protein II (COPII) coatomer machinery > coat protein recruiting

Genes assigned to this bin (1):
- LOC102596955 (SEC12-like protein 2)
